Organism: Solanum tuberosum
Source: MapMan bin assignment (PLAZA 5.0)

Genes assigned to this bin (1):
- LOC102586778 (AT-rich interactive domain-containing protein 4)

MapMan bin: Chromatin organisation > nucleosome remodeling > ISWI chromatin remodeling complexes > ISWI-CRA complex > component ARID5
Identifier: 12.4.2.3.2
Parent bin: Chromatin organisation > nucleosome remodeling > ISWI chromatin remodeling complexes > ISWI-CRA complex
